A KEGG organism pathway
Organism: Leishmania orientalis (Eukaryotes > Protists > Euglenozoa > Kinetoplasts)
Derived from the reference map by orthology, which does not show that the pathway is active here.

## Reaction sequence 1
1. L-Glutamate => L-Glutamyl 5-phosphate. ATP + L-Glutamate <=> ADP + L-Glutamyl 5-phosphate (R00239, EC 2.7.2.11). Catalysed by glutamate 5-kinase: LSCM4_05282 (92361164), LSCM4_06213 (92362071).
2. L-Glutamyl 5-phosphate => L-Glutamate 5-semialdehyde. L-Glutamate 5-semialdehyde + Orthophosphate + NADP+ <=> L-Glutamyl 5-phosphate + NADPH + H+ (R03313, EC 1.2.1.41). Catalysed by glutamate-5-semialdehyde dehydrogenase: LSCM4_03008 (92358961).
3. L-Glutamate 5-semialdehyde <=> (S)-1-Pyrroline-5-carboxylate. L-Glutamate 5-semialdehyde <=> (S)-1-Pyrroline-5-carboxylate + H2O (R03314). Non-enzymatic.
4. (S)-1-Pyrroline-5-carboxylate <=> L-Proline. L-Proline + NADP+ <=> (S)-1-Pyrroline-5-carboxylate + NADPH + H+ (R01251, EC 1.5.1.2). Catalysed by pyrroline-5-carboxylate reductase: LSCM4_08002 (92363812).

## Reaction sequence 2
1. L-Arginine => L-Ornithine. L-Arginine + H2O <=> L-Ornithine + Urea (R00551, EC 3.5.3.1). Catalysed by arginase: LSCM4_01321 (92357310).
2. L-Ornithine => Putrescine. L-Ornithine <=> Putrescine + CO2 (R00670, EC 4.1.1.17). Catalysed by ornithine decarboxylase: LSCM4_07622 (92363436).

## Reaction sequence 3
1. L-Proline => (S)-1-Pyrroline-5-carboxylate. L-Proline + Quinone <=> (S)-1-Pyrroline-5-carboxylate + Hydroquinone (R01253, EC 1.5.5.2). Catalysed by proline dehydrogenase: LSCM4_05148 (92361052).
2. (S)-1-Pyrroline-5-carboxylate <=> L-Glutamate 5-semialdehyde. L-Glutamate 5-semialdehyde <=> (S)-1-Pyrroline-5-carboxylate + H2O (R03314). Non-enzymatic.
3. L-Glutamate 5-semialdehyde => L-Glutamate. L-Glutamate 5-semialdehyde + NADP+ + H2O <=> L-Glutamate + NADPH + H+ (R13148, EC 1.2.1.88). Catalysed by 1-pyrroline-5-carboxylate dehydrogenase: LSCM4_08217 (92364021).

## Reaction sequence 4 (genes listed for only part of it)
1. L-Arginine => Agmatine. Reaction R00566. No gene is listed for this step.
2. Agmatine => Putrescine. Reaction R01157. No gene is listed for this step.
3. New starting compound: S-Adenosyl-L-methionine => S-Adenosylmethioninamine. S-Adenosyl-L-methionine + H+ <=> S-Adenosylmethioninamine + CO2 (R00178, EC 4.1.1.50). Catalysed by S-adenosylmethionine decarboxylase: LSCM4_02238 (92358206).
4. S-Adenosylmethioninamine + Putrescine => Spermidine. S-Adenosylmethioninamine + Putrescine <=> 5'-Methylthioadenosine + Spermidine (R01920, EC 2.5.1.16). Catalysed by spermidine synthase: LSCM4_07515 (92363335).

## Further reactions
  N4-Acetylaminobutanal => 4-Acetamidobutanoate. N4-Acetylaminobutanal + NAD+ + H2O <=> 4-Acetamidobutanoate + NADH + H+ (R05050, EC 1.2.1.3). Catalysed by aldehyde dehydrogenase (NAD+): LSCM4_04464 (92360382).
  (S)-1-Pyrroline-5-carboxylate <=> L-Proline. L-Proline + NAD+ <=> (S)-1-Pyrroline-5-carboxylate + NADH + H+ (R01248, EC 1.5.1.2). Catalysed by pyrroline-5-carboxylate reductase: LSCM4_08002.
  4-Aminobutyraldehyde => 4-Aminobutanoate. 4-Aminobutyraldehyde + NADP+ + H2O <=> 4-Aminobutanoate + NADPH + H+ (R01986, EC 1.2.1.3). Catalysed by aldehyde dehydrogenase (NAD+): LSCM4_04464.
  4-Aminobutyraldehyde => 4-Aminobutanoate. 4-Aminobutyraldehyde + NAD+ + H2O <=> 4-Aminobutanoate + NADH + H+ (R02549, EC 1.2.1.3). Catalysed by aldehyde dehydrogenase (NAD+): LSCM4_04464.
  L-Glutamate 5-semialdehyde => L-Glutamate. L-Glutamate 5-semialdehyde + NAD+ + H2O <=> L-Glutamate + NADH + H+ (R00245, EC 1.2.1.88). Catalysed by 1-pyrroline-5-carboxylate dehydrogenase: LSCM4_08217.
  (S)-1-Pyrroline-5-carboxylate => L-Glutamate. (S)-1-Pyrroline-5-carboxylate + NAD+ + 2 H2O <=> L-Glutamate + NADH + H+ (R00707, EC 1.2.1.88). Catalysed by 1-pyrroline-5-carboxylate dehydrogenase: LSCM4_08217.
  L-1-Pyrroline-3-hydroxy-5-carboxylate => Hydroxyproline. Hydroxyproline + NAD+ <=> L-1-Pyrroline-3-hydroxy-5-carboxylate + NADH + H+ (R03291, EC 1.5.1.2). Catalysed by pyrroline-5-carboxylate reductase: LSCM4_08002.
  L-1-Pyrroline-3-hydroxy-5-carboxylate => Hydroxyproline. Hydroxyproline + NADP+ <=> L-1-Pyrroline-3-hydroxy-5-carboxylate + NADPH + H+ (R03293, EC 1.5.1.2). Catalysed by pyrroline-5-carboxylate reductase: LSCM4_08002.
  L-4-Hydroxyglutamate semialdehyde => L-erythro-4-Hydroxyglutamate. L-erythro-4-Hydroxyglutamate + NADH + H+ <=> L-4-Hydroxyglutamate semialdehyde + NAD+ + H2O (R05051, EC 1.2.1.88). Catalysed by 1-pyrroline-5-carboxylate dehydrogenase: LSCM4_08217.
  L-erythro-4-Hydroxyglutamate => (4R)-4-Hydroxy-2-oxoglutarate. L-erythro-4-Hydroxyglutamate + 2-Oxoglutarate <=> (4R)-4-Hydroxy-2-oxoglutarate + L-Glutamate (R05052, EC 2.6.1.1). Catalysed by aspartate aminotransferase, cytoplasmic: LSCM4_01256 (92357247); aspartate aminotransferase, mitochondrial: LSCM4_05322 (92361202).
  L-1-Pyrroline-3-hydroxy-5-carboxylate => L-erythro-4-Hydroxyglutamate. L-1-Pyrroline-3-hydroxy-5-carboxylate + NAD+ + 2 H2O <=> L-erythro-4-Hydroxyglutamate + NADH + H+ (R04444, EC 1.2.1.88). Catalysed by 1-pyrroline-5-carboxylate dehydrogenase: LSCM4_08217.
  L-1-Pyrroline-3-hydroxy-5-carboxylate => L-erythro-4-Hydroxyglutamate. L-1-Pyrroline-3-hydroxy-5-carboxylate + NADP+ + 2 H2O <=> L-erythro-4-Hydroxyglutamate + NADPH + H+ (R04445, EC 1.2.1.88). Catalysed by 1-pyrroline-5-carboxylate dehydrogenase: LSCM4_08217.

Name of this pathway: Arginine and proline metabolism - Leishmania orientalis
KEGG pathway loi00330
Class: Metabolism > Amino acid metabolism

## Modules complete in this genome
  Polyamine biosynthesis, arginine => ornithine => putrescine (M00134)
  Proline biosynthesis, glutamate => proline (M00015)
  Proline degradation, proline => glutamate (M00970)
